Organism: Vreelandella zhuhanensis. Proteins placed by automatic annotation (unreviewed entries).

Sub-pathway: glycolate from 2-phosphoglycolate
Step 1 of 1: phosphoglycolate phosphatase (EC 3.1.3.18). Genes: GPM19_05860 (A0A7X3GZI5)
  2-phosphoglycolate + H2O = glycolate + phosphate [RHEA:14369]

Pathway: glycolate biosynthesis (organic acid metabolism) in Vreelandella zhuhanensis.
